Organism: Olea europaea
Source: MapMan bin assignment (PLAZA 5.0)

Genes assigned to this bin (1):
- Oeu040325.1

MapMan bin: Lipid metabolism > sphingolipid biosynthesis > serine C-palmitoyltransferase complex > catalytic subunit LCB1
Identifier: 5.4.1.1
Parent bin: Lipid metabolism > sphingolipid biosynthesis > serine C-palmitoyltransferase complex
